Organism: Brassica rapa
Source: MapMan bin assignment (PLAZA 5.0)

Genes assigned to this bin (1):
- BraA04t17145Z

MapMan bin: Cell cycle organisation > DNA replication > elongation > DNA polymerase alpha complex > primase component POLA4
Identifier: 13.2.3.1.4
Parent bin: Cell cycle organisation > DNA replication > elongation > DNA polymerase alpha complex
